Ubiquinone and other terpenoid-quinone biosynthesis - Remersonia thermophila
KEGG pathway rthe00130
Organism: Remersonia thermophila (Eukaryotes > Fungi > Ascomycetes > Sordariomycetes)
Projected from a reference pathway through KEGG orthologs, so not all of it need apply to this organism.
Class: Metabolism > Metabolism of cofactors and vitamins

Ubiquinone (UQ), also called coenzyme Q, and plastoquinone (PQ) are electron carriers in oxidative phosphorylation and photosynthesis, respectively. The quinoid nucleus of ubiquinone is derived from the shikimate pathway; 4-hydroxybenzoate is directly formed from chorismate in bacteria, while it can be formed from either chorismate or tyrosine in yeast. The following biosynthesis of terpenoid moiety involves reactions of prenylation, decarboxylation, and three hydroxylations alternating with three methylations. The order of these reactions are somewhat different between bacteria and yeast. Phylloquinone (vitamin K1), menaquinone (vitamin K2), and tocopherol (vitamin E) are fat-soluble vitamins. Phylloquinone is a compound present in all photosynthetic plants serving as a cofactor for photosystem I-mediated electron transport. Menaquinone is an obligatory component of the electron-transfer pathway in bacteria.

## Ubiquinone biosynthesis, eukaryotes, 4-hydroxybenzoate + polyprenyl-PP => ubiquinone (module M00128, complete in this genome)
Step 1: 4-Hydroxybenzoate + all-trans-Polyprenyl diphosphate => 4-Hydroxy-3-polyprenylbenzoate. all-trans-Polyprenyl diphosphate + 4-Hydroxybenzoate <=> 4-Hydroxy-3-polyprenylbenzoate + Diphosphate (R05000, EC 2.5.1.39). Catalysed by 4-hydroxybenzoate polyprenyltransferase: VTJ83DRAFT_6436 (98127791).
Step 2: 4-Hydroxy-3-polyprenylbenzoate => 3,4-Dihydroxy-5-polyprenylbenzoate. 4-Hydroxy-3-polyprenylbenzoate + 2 Reduced [2Fe-2S] ferredoxin + Oxygen + 2 H+ <=> 3,4-Dihydroxy-5-polyprenylbenzoate + 2 Oxidized [2Fe-2S] ferredoxin + H2O (R08770, EC 1.14.15.45). Catalysed by 4-hydroxy-3-polyprenylbenzoate 5-hydroxylase / 2-methoxy-6-polyprenylphenol 4-hydroxylase: VTJ83DRAFT_2416 (98123328).
Step 3: 3,4-Dihydroxy-5-polyprenylbenzoate => 3-Methoxy-4-hydroxy-5-polyprenylbenzoate. 3,4-Dihydroxy-5-polyprenylbenzoate + S-Adenosyl-L-methionine <=> 3-Methoxy-4-hydroxy-5-polyprenylbenzoate + S-Adenosyl-L-homocysteine (R08771, EC 2.1.1.114). Catalysed by polyprenyldihydroxybenzoate methyltransferase / 3-demethylubiquinol 3-O-methyltransferase: VTJ83DRAFT_7281 (98128730).
Step 4: 3-Methoxy-4-hydroxy-5-polyprenylbenzoate => 2-Polyprenyl-6-methoxyphenol. 3-Methoxy-4-hydroxy-5-polyprenylbenzoate <=> 2-Polyprenyl-6-methoxyphenol + CO2 (R08772, EC 4.1.1.130). Catalysed by 4-hydroxy-3-methoxy-5-polyprenylbenzoate decarboxylase: VTJ83DRAFT_1735 (98122571).
Step 5: 2-Polyprenyl-6-methoxyphenol => 2-Methoxy-6-all-trans-polyprenyl-1,4-benzoquinol. 2-Polyprenyl-6-methoxyphenol + 2 Reduced [2Fe-2S] ferredoxin + Oxygen + 2 H+ <=> 2-Methoxy-6-all-trans-polyprenyl-1,4-benzoquinol + 2 Oxidized [2Fe-2S] ferredoxin + H2O (R13426, EC 1.14.15.46). Catalysed by 4-hydroxy-3-polyprenylbenzoate 5-hydroxylase / 2-methoxy-6-polyprenylphenol 4-hydroxylase: VTJ83DRAFT_2416.
Step 6: 2-Methoxy-6-all-trans-polyprenyl-1,4-benzoquinol => 5-Methoxy-2-methyl-3-(all-trans-polyprenyl)benzene-1,4-diol. S-Adenosyl-L-methionine + 2-Methoxy-6-all-trans-polyprenyl-1,4-benzoquinol <=> S-Adenosyl-L-homocysteine + 5-Methoxy-2-methyl-3-(all-trans-polyprenyl)benzene-1,4-diol (R09737, EC 2.1.1.201). Catalysed by 2-methoxy-6-polyprenyl-1,4-benzoquinol methylase: VTJ83DRAFT_7125 (98128557).
Step 7: 5-Methoxy-2-methyl-3-(all-trans-polyprenyl)benzene-1,4-diol <=> 2-Polyprenyl-3-methyl-6-methoxy-1,4-benzoquinone. Reaction R13456. No gene is listed for this step.
Step 8: 2-Polyprenyl-3-methyl-6-methoxy-1,4-benzoquinone => 2-Polyprenyl-3-methyl-5-hydroxy-6-methoxy-1,4-benzoquinone. 2-Polyprenyl-3-methyl-6-methoxy-1,4-benzoquinone + NADH + Oxygen <=> 2-Polyprenyl-3-methyl-5-hydroxy-6-methoxy-1,4-benzoquinone + NAD+ + H2O (R13408, EC 1.14.13.253). Catalysed by 3-demethoxyubiquinone 3-hydroxylase (NADH): VTJ83DRAFT_7456 (98128924).
Step 9: 2-Polyprenyl-3-methyl-5-hydroxy-6-methoxy-1,4-benzoquinone <=> Ubiquinone. 2-Polyprenyl-3-methyl-5-hydroxy-6-methoxy-1,4-benzoquinone + S-Adenosyl-L-methionine <=> Ubiquinone + S-Adenosyl-L-homocysteine (R08781, EC 2.1.1.64). Catalysed by polyprenyldihydroxybenzoate methyltransferase / 3-demethylubiquinol 3-O-methyltransferase: VTJ83DRAFT_7281.

## Further reactions
* Phylloquinone => Phylloquinol. Phylloquinone + NADH + H+ <=> Phylloquinol + NAD+ (R03816, EC 1.6.5.2). Catalysed by NAD(P)H dehydrogenase (quinone): VTJ83DRAFT_700 (98128418).
* Menaquinone => Menaquinol. Menaquinone + H+ + NADH <=> Menaquinol + NAD+ (R02964, EC 1.6.5.2). Catalysed by NAD(P)H dehydrogenase (quinone): VTJ83DRAFT_700.
* L-Tyrosine => 3-(4-Hydroxyphenyl)pyruvate. L-Tyrosine + 2-Oxoglutarate <=> 3-(4-Hydroxyphenyl)pyruvate + L-Glutamate (R00734, EC 2.6.1.5, 2.6.1.57). Catalysed by aromatic amino acid aminotransferase I / 2-aminoadipate transaminase: VTJ83DRAFT_493 (98126117).
* 4-Coumarate => p-Coumaroyl-CoA. ATP + 4-Coumarate + CoA <=> AMP + Diphosphate + p-Coumaroyl-CoA (R01616, EC 6.2.1.12). Catalysed by 4-coumarate--CoA ligase: VTJ83DRAFT_7323 (98128777).
* 2-Hexaprenyl-3-methyl-5-hydroxy-6-methoxy-1,4-benzoquinone => Ubiquinone. 2-Hexaprenyl-3-methyl-5-hydroxy-6-methoxy-1,4-benzoquinone + S-Adenosyl-L-methionine <=> Ubiquinone-6 + S-Adenosyl-L-homocysteine (R02175, EC 2.1.1.64). Catalysed by polyprenyldihydroxybenzoate methyltransferase / 3-demethylubiquinol 3-O-methyltransferase: VTJ83DRAFT_7281.
* S-Adenosyl-L-methionine + 3-Demethylubiquinone-9 <=> S-Adenosyl-L-homocysteine + Ubiquinone-9 (R07235, EC 2.1.1.64). Catalysed by polyprenyldihydroxybenzoate methyltransferase / 3-demethylubiquinol 3-O-methyltransferase: VTJ83DRAFT_7281.
* 2-Polyprenyl-6-methoxyphenol + Oxygen <=> 2-Polyprenyl-6-methoxy-1,4-benzoquinone + H2O (R08773, EC 1.14.13.-). Catalysed by 4-hydroxy-3-polyprenylbenzoate 5-hydroxylase / 2-methoxy-6-polyprenylphenol 4-hydroxylase: VTJ83DRAFT_2416.
* 2-Polyprenyl-6-methoxy-1,4-benzoquinone + S-Adenosyl-L-methionine <=> 2-Polyprenyl-3-methyl-6-methoxy-1,4-benzoquinone + S-Adenosyl-L-homocysteine (R08774). Catalysed by 2-methoxy-6-polyprenyl-1,4-benzoquinol methylase: VTJ83DRAFT_7125.

## Modules complete in this genome
* Ubiquinone biosynthesis, eukaryotes, 4-hydroxybenzoate + polyprenyl-PP => ubiquinone (M00128)
